Organism: Plasmodium knowlesi strain H. Proteins placed by automatic annotation (unreviewed entries).

Sub-pathway: succinate from succinyl-CoA (ligase route)
Step 1 of 1: succinate--CoA ligase (ADP-forming) (EC 6.2.1.5). Genes: PKNH_1327100 (A0A384LKG4), PKNH_0906100 (A0A384LQ90)
  succinate + ATP + CoA = succinyl-CoA + ADP + phosphate [RHEA:17661]

Sub-pathway: fumarate from succinate (eukaryal route)
Step 1 of 1: succinate dehydrogenase (EC 1.3.5.1). Genes: PKNH_1432200 (B3LCC4), PKNH_0619600 (A0A384LJT6)
  a quinone + succinate = fumarate + a quinol [RHEA:40523]

Not placed at a step:
Other members. Genes: PKNH_1133200 (A0A384KUX4)

Pathway: tricarboxylic acid cycle (carbohydrate metabolism) in Plasmodium knowlesi strain H.
